(S)-allantoin degradation in Pseudomonas berkeleyensis

Class: Nitrogen metabolism. Proteins placed by automatic annotation (unreviewed entries).

Member: ureidoglycolate lyase (EC 4.3.2.3). Genes: allA (HS968_15795, A0A7G5DIC5), allA (HS968_01815, A0A7G5DPZ6)
  (S)-ureidoglycolate = urea + glyoxylate [RHEA:11304]
